Organism: Setaria viridis
Source: MapMan bin assignment (PLAZA 5.0)

Genes assigned to this bin (2):
- LOC117837721 (ubiquitin domain-containing protein DSK2b)
- LOC117839106 (ubiquitin domain-containing protein DSK2a)

MapMan bin: Protein homeostasis > ubiquitin-proteasome system > membrane-associated protein degradation > ER-associated protein degradation (ERAD) > delivery to proteasome > ubiquitin shuttling factor (DSK2)
Identifier: 19.2.4.2.4.3
Parent bin: Protein homeostasis > ubiquitin-proteasome system > membrane-associated protein degradation > ER-associated protein degradation (ERAD) > delivery to proteasome
